Aromatic amino acid biosynthesis in Reinekea forsetii Hel1 31 D35

Genome GCF_002795845.1 (Gammaproteobacteria); 18 of 23 orthologous groups present.

- AroG1, 3-deoxy-D-arabino-heptulosonate 7-phosphate (DAHP) synthase (COG0722; EC 2.5.1.54): REIFOR_RS08530 (WP_100257154.1, 357 aa)
- AroG2, 3-deoxy-D-arabino-heptulosonate 7-phosphate (DAHP) synthase (COG3200; EC 2.5.1.54): REIFOR_RS06130 (WP_100256717.1, 448 aa)
- AroB, 3-dehydroquinate synthetase (COG0337; EC 4.2.3.4): REIFOR_RS02480 (WP_100256053.1, 361 aa)
- AroQ, 3-dehydroquinate dehydratase (COG0757; EC 4.2.1.10): REIFOR_RS13385 (WP_100258040.1, 152 aa)
- AroE, Shikimate 5-dehydrogenase (COG0169; EC 1.1.1.25): REIFOR_RS00455 (WP_100255687.1, 270 aa)
- AroK, Shikimate kinase (COG0703; EC 2.7.1.71): REIFOR_RS02475 (WP_100256052.1, 172 aa)
- AroA, 5-enolpyruvylshikimate-3-phosphate synthase (COG0128; EC 2.5.1.19): REIFOR_RS13370 (WP_100258038.1, 427 aa)
- AroC, Chorismate synthase (COG0082; EC 4.2.3.5): REIFOR_RS10690 (WP_100257550.1, 367 aa)
- PheA, Chorismate mutase (COG1605; EC 5.4.99.5): REIFOR_RS05800 (WP_100256657.1, 373 aa)
- PheA2, Prephenate dehydratase (COG0077; EC 4.2.1.51): REIFOR_RS05800 (WP_100256657.1, 373 aa), REIFOR_RS10170 (WP_100257451.1, 359 aa)
- TyrA, Prephenate dehydrogenase (COG0287; EC 1.3.1.12): REIFOR_RS05805 (WP_100256658.1, 297 aa)
- TrpE, Anthranilate/para-aminobenzoate synthases component I (COG0147): REIFOR_RS01990 (WP_227003737.1, 467 aa), REIFOR_RS08500 (WP_158524335.1, 463 aa)
- PabA, Anthranilate/para-aminobenzoate synthase component II (glutamine amidotransferase) (COG0512): REIFOR_RS01985 (WP_100255967.1, 220 aa), REIFOR_RS02000 (WP_100255969.1, 192 aa)
- TrpD, Anthranilate phosphoribosyltransferase glycosyltransferase domain (COG0547; EC 2.4.2.18): REIFOR_RS02005 (WP_100255970.1, 343 aa), REIFOR_RS07990 (WP_100257056.1, 329 aa)
- TrpF, Phosphoribosylanthranilate isomerase (COG0135; EC 5.3.1.24): REIFOR_RS09535 (WP_158524344.1, 212 aa), REIFOR_RS09930 (WP_100257405.1, 219 aa)
- TrpC, Indole-3-glycerol phosphate synthase (COG0134; EC 4.1.1.48): REIFOR_RS02010 (WP_100255971.1, 267 aa), REIFOR_RS09595 (WP_100257342.1, 258 aa)
- TrpA, Tryptophan synthase alpha chain (COG0159; EC 4.2.1.20): REIFOR_RS00650 (WP_100255724.1, 255 aa), REIFOR_RS09540 (WP_100257333.1, 266 aa)
- TrpB, Tryptophan synthase beta chain (COG0133; EC 4.2.1.20): REIFOR_RS00645 (WP_100255723.1, 420 aa), REIFOR_RS09545 (WP_100257334.1, 415 aa)
Not found in this genome: AroGA (COG2876), AroD (COG0710), AroK2 (COG1685), AroH (COG4401), TrpB2 (COG1350)
